Pathway: Valine, leucine and isoleucine degradation - Bacillus aerophilus
KEGG pathway baer00280
Organism: Bacillus aerophilus (Prokaryotes > Bacteria > Bacilli > Bacillus)
The steps and any description are KEGG's general ones. This genome's genes are matched to them by orthology.
Class: Metabolism > Amino acid metabolism

[Leucine degradation, leucine => acetoacetate + acetyl-CoA (module M00036, partly present)]
Step 1: L-Leucine <=> 4-Methyl-2-oxopentanoate. L-Leucine + 2-Oxoglutarate <=> 4-Methyl-2-oxopentanoate + L-Glutamate (R01090, EC 2.6.1.42). Catalysed by branched-chain amino acid aminotransferase: BAE_00860, BAE_06335.
Step 2: 4-Methyl-2-oxopentanoate + Enzyme N6-(lipoyl)lysine => [Dihydrolipoyllysine-residue (2-methylpropanoyl)transferase] S-(3-methylbutanoyl)dihydrolipoyllysine. 4-Methyl-2-oxopentanoate + Thiamin diphosphate <=> 3-Methyl-1-hydroxybutyl-ThPP + CO2 (R07601, EC 1.2.4.4). Catalysed by 2-oxoisovalerate dehydrogenase E1 component subunit alpha: BAE_18630; 2-oxoisovalerate dehydrogenase E1 component subunit beta: BAE_18625. Then: 3-Methyl-1-hydroxybutyl-ThPP + Enzyme N6-(lipoyl)lysine <=> [Dihydrolipoyllysine-residue (2-methylpropanoyl)transferase] S-(3-methylbutanoyl)dihydrolipoyllysine + Thiamin diphosphate (R07602, EC 1.2.4.4). Catalysed by 2-oxoisovalerate dehydrogenase E1 component subunit alpha: BAE_18630; 2-oxoisovalerate dehydrogenase E1 component subunit beta: BAE_18625.
Step 3: [Dihydrolipoyllysine-residue (2-methylpropanoyl)transferase] S-(3-methylbutanoyl)dihydrolipoyllysine => 3-Methylbutanoyl-CoA + Enzyme N6-(dihydrolipoyl)lysine. 3-Methylbutanoyl-CoA + Enzyme N6-(dihydrolipoyl)lysine <=> CoA + [Dihydrolipoyllysine-residue (2-methylpropanoyl)transferase] S-(3-methylbutanoyl)dihydrolipoyllysine (R04097, EC 2.3.1.168). Catalysed by 2-oxoisovalerate dehydrogenase E2 component (dihydrolipoyl transacylase): BAE_18620.
Step 4: Enzyme N6-(dihydrolipoyl)lysine => Enzyme N6-(lipoyl)lysine. Enzyme N6-(dihydrolipoyl)lysine + NAD+ <=> Enzyme N6-(lipoyl)lysine + NADH + H+ (R07618, EC 1.8.1.4). Catalysed by dihydrolipoyl dehydrogenase: lpdA (BAE_13625), lpdA (BAE_13800), lpdA (BAE_14665), lpdA (BAE_18635).
Step 5: From the product of step 3: 3-Methylbutanoyl-CoA => 3-Methylcrotonyl-CoA. Reaction R04095. No gene is listed for this step.
Step 6: 3-Methylcrotonyl-CoA => 3-Methylglutaconyl-CoA. Reaction R04138. No gene is listed for this step.
Step 7: 3-Methylglutaconyl-CoA <=> (S)-3-Hydroxy-3-methylglutaryl-CoA. Reaction R02085. No gene is listed for this step.
Step 8: (S)-3-Hydroxy-3-methylglutaryl-CoA => Acetoacetate. (S)-3-Hydroxy-3-methylglutaryl-CoA <=> Acetyl-CoA + Acetoacetate (R01360, EC 4.1.3.4). Catalysed by hydroxymethylglutaryl-CoA lyase: BAE_16780.

[Further reactions]
  Propanoyl-CoA => (S)-Methylmalonyl-CoA. ATP + Propanoyl-CoA + HCO3- <=> ADP + Orthophosphate + (S)-Methylmalonyl-CoA (R01859, EC 6.4.1.3). Catalysed by propionyl-CoA carboxylase beta subunit: BAE_18570.
  (S)-Methylmalonyl-CoA <=> (R)-Methylmalonyl-CoA. (R)-Methylmalonyl-CoA <=> (S)-Methylmalonyl-CoA (R02765, EC 5.1.99.1). Catalysed by methylmalonyl-CoA/ethylmalonyl-CoA epimerase: mce (BAE_18575).
  L-Leucine <=> 4-Methyl-2-oxopentanoate. L-Leucine + H2O + NAD+ <=> 4-Methyl-2-oxopentanoate + Ammonia + NADH + H+ (R01088, EC 1.4.1.9). Catalysed by leucine dehydrogenase: BAE_18645.
  3-Methyl-2-oxobutanoic acid + Thiamin diphosphate => 2-Methyl-1-hydroxypropyl-ThPP. 3-Methyl-2-oxobutanoic acid + Thiamin diphosphate <=> 2-Methyl-1-hydroxypropyl-ThPP + CO2 (R07599, EC 1.2.4.4). Catalysed by 2-oxoisovalerate dehydrogenase E1 component subunit alpha: BAE_18630; 2-oxoisovalerate dehydrogenase E1 component subunit beta: BAE_18625.
  2-Methyl-1-hydroxypropyl-ThPP + Enzyme N6-(lipoyl)lysine <=> [Dihydrolipoyllysine-residue (2-methylpropanoyl)transferase] S-(2-methylpropanoyl)dihydrolipoyllysine + Thiamin diphosphate (R07600, EC 1.2.4.4). Catalysed by 2-oxoisovalerate dehydrogenase E1 component subunit alpha: BAE_18630; 2-oxoisovalerate dehydrogenase E1 component subunit beta: BAE_18625.
  (S)-3-Methyl-2-oxopentanoic acid + Thiamin diphosphate => 2-Methyl-1-hydroxybutyl-ThPP. (S)-3-Methyl-2-oxopentanoic acid + Thiamin diphosphate <=> 2-Methyl-1-hydroxybutyl-ThPP + CO2 (R07603, EC 1.2.4.4). Catalysed by 2-oxoisovalerate dehydrogenase E1 component subunit alpha: BAE_18630; 2-oxoisovalerate dehydrogenase E1 component subunit beta: BAE_18625.
  Enzyme N6-(lipoyl)lysine + 2-Methyl-1-hydroxybutyl-ThPP => [Dihydrolipoyllysine-residue (2-methylpropanoyl)transferase] S-(2-methylbutanoyl)dihydrolipoyllysine + Thiamin diphosphate. 2-Methyl-1-hydroxybutyl-ThPP + Enzyme N6-(lipoyl)lysine <=> [Dihydrolipoyllysine-residue (2-methylpropanoyl)transferase] S-(2-methylbutanoyl)dihydrolipoyllysine + Thiamin diphosphate (R07604, EC 1.2.4.4). Catalysed by 2-oxoisovalerate dehydrogenase E1 component subunit alpha: BAE_18630; 2-oxoisovalerate dehydrogenase E1 component subunit beta: BAE_18625.
  [Dihydrolipoyllysine-residue (2-methylpropanoyl)transferase] S-(2-methylbutanoyl)dihydrolipoyllysine => (S)-2-Methylbutanoyl-CoA + Enzyme N6-(dihydrolipoyl)lysine. (S)-2-Methylbutanoyl-CoA + Enzyme N6-(dihydrolipoyl)lysine <=> CoA + [Dihydrolipoyllysine-residue (2-methylpropanoyl)transferase] S-(2-methylbutanoyl)dihydrolipoyllysine (R03174, EC 2.3.1.168). Catalysed by 2-oxoisovalerate dehydrogenase E2 component (dihydrolipoyl transacylase): BAE_18620.
  (S)-2-Methylbutanoyl-CoA => 2-Methylbut-2-enoyl-CoA. (S)-2-Methylbutanoyl-CoA + Acceptor <=> 2-Methylbut-2-enoyl-CoA + Reduced acceptor (R03172, EC 1.3.8.1). Catalysed by butyryl-CoA dehydrogenase: BAE_05720.
  2-Methylacetoacetyl-CoA => Propanoyl-CoA + Acetyl-CoA. Propanoyl-CoA + Acetyl-CoA <=> CoA + 2-Methylacetoacetyl-CoA (R00927, EC 2.3.1.16). Catalysed by acetyl-CoA acyltransferase: BAE_03295.
  Acetyl-CoA <=> Acetoacetyl-CoA. 2 Acetyl-CoA <=> CoA + Acetoacetyl-CoA (R00238, EC 2.3.1.16, 2.3.1.9). Catalysed by acetyl-CoA C-acetyltransferase: BAE_00370, BAE_05735; acetyl-CoA acyltransferase: BAE_03295.
  [Dihydrolipoyllysine-residue (2-methylpropanoyl)transferase] S-(2-methylpropanoyl)dihydrolipoyllysine => 2-Methylpropanoyl-CoA + Enzyme N6-(dihydrolipoyl)lysine. 2-Methylpropanoyl-CoA + Enzyme N6-(dihydrolipoyl)lysine <=> CoA + [Dihydrolipoyllysine-residue (2-methylpropanoyl)transferase] S-(2-methylpropanoyl)dihydrolipoyllysine (R02662, EC 2.3.1.168). Catalysed by 2-oxoisovalerate dehydrogenase E2 component (dihydrolipoyl transacylase): BAE_18620.
  2-Methylpropanoyl-CoA => 2-Methylprop-2-enoyl-CoA. 2-Methylpropanoyl-CoA + Acceptor <=> 2-Methylprop-2-enoyl-CoA + Reduced acceptor (R02661, EC 1.3.8.1). Catalysed by butyryl-CoA dehydrogenase: BAE_05720.
  (S)-Methylmalonate semialdehyde => Methylmalonate. (S)-Methylmalonate semialdehyde + NAD+ + H2O <=> Methylmalonate + NADH + H+ (R03869, EC 1.2.1.3). Catalysed by aldehyde dehydrogenase (NAD+): BAE_06080, BAE_16750, BAE_17180.
  L-Valine <=> 3-Methyl-2-oxobutanoic acid. L-Valine + 2-Oxoglutarate <=> 3-Methyl-2-oxobutanoic acid + L-Glutamate (R01214, EC 2.6.1.42). Catalysed by branched-chain amino acid aminotransferase: BAE_00860, BAE_06335.
  L-Valine <=> 3-Methyl-2-oxobutanoic acid. L-Valine + H2O + NAD+ <=> 3-Methyl-2-oxobutanoic acid + Ammonia + NADH + H+ (R01434, EC 1.4.1.9). Catalysed by leucine dehydrogenase: BAE_18645.
  2-Methyl-3-oxopropanoate => Propanoyl-CoA. 2-Methyl-3-oxopropanoate + CoA + NAD+ <=> Propanoyl-CoA + CO2 + NADH + H+ (R00922, EC 1.2.1.27). Catalysed by malonate-semialdehyde dehydrogenase (acetylating) / methylmalonate-semialdehyde dehydrogenase: mmsA (BAE_16620).
  L-Isoleucine <=> (S)-3-Methyl-2-oxopentanoic acid. L-Isoleucine + 2-Oxoglutarate <=> (S)-3-Methyl-2-oxopentanoic acid + L-Glutamate (R02199, EC 2.6.1.42). Catalysed by branched-chain amino acid aminotransferase: BAE_00860, BAE_06335.
  L-3-Aminoisobutanoate <=> (S)-Methylmalonate semialdehyde. L-3-Aminoisobutanoate + 2-Oxoglutarate <=> (S)-Methylmalonate semialdehyde + L-Glutamate (R04188, EC 2.6.1.22). Catalysed by 4-aminobutyrate aminotransferase / (S)-3-amino-2-methylpropionate transaminase / 5-aminovalerate transaminase: BAE_09750.
